D-alanine biosynthesis in Pseudidiomarina insulisalsae

Class: Amino-acid biosynthesis. Proteins placed by automatic annotation (unreviewed entries).

Sub-pathway: D-alanine from L-alanine
Step 1 of 1: alanine racemase (EC 5.1.1.1). Genes: alr (CWI71_02225, A0A432YPR2)
  L-alanine = D-alanine [RHEA:20249]
